Glyoxylate cycle in Dankookia rubra

Class: Carbohydrate metabolism. Proteins placed by automatic annotation (unreviewed entries).

Sub-pathway: (S)-malate from isocitrate
Step 2 of 2: malate synthase (EC 2.3.3.9). Genes: glcB (E2C06_08530, A0A4R5QI36)
  glyoxylate + acetyl-CoA + H2O = (S)-malate + CoA + H(+) [RHEA:18181]
